Differentiation of white and brown adipocyte
Canis familiaris pathway, WikiPathways WP2895
This pathway was inferred from Homo sapiens pathway WP2895.gpml (WP2895_r141349) with a 96.0% conversion rate.
Classified as: regulatory pathway; white fat cell; preadipocyte; brown fat cell

Development of white versus brown adipocytes (figure from Handbook of Obesity). Transcription factors and nuclear regulators controlling the development of white versus brown adipocytes are shown in the pathway. 
At the bottom a selection of identified markers of white and brown adipocytes were added (from Nascimento et al).

How the pathway is wired (the order is not curated; it follows the arrows of the diagram):
1. Vascular progenitors is converted to Preadipocyte (stimulated by BMP7:SMAD9:SMAD5:SMAD1 complex, ZNF423)
2. Vascular progenitors is converted to Preadipocyte (stimulated by BMP2:BMP4:SMAD1:SMAD9:SMAD5 complex, ZNF423)
3. Preadipocyte is converted to White adipocyte (ADIPOQ, LEP, SLC7A10, HOXC9, HOXC8) (inhibited by PRDM16; stimulated by PPARG, CEBPA, CEBPG:CEBPB complex)
4. Preadipocyte is converted to Brown adipocyte (ZIC1, EBF3, HSPB7, MPZL2, CIDEA, PRDM16) (stimulated by PPARG, CEBPA, PLAC8B:CEBPB:PRDM16 complex, PPARGC1A:PPARGC1B complex)

Members (25): ZIC1, PLAC8B, PPARGC1A, PPARGC1B, BMP2, BMP4, SMAD1, SMAD9, CEBPB, CEBPG, PRDM16, BMP7, EBF3, ADIPOQ, LEP, CEBPA, SLC7A10, PPARG, SMAD5, HSPB7, HOXC9, ZNF423, MPZL2, CIDEA, HOXC8

Notes on components:
- PPARGC1A: "PGC-1α" originally
- PPARGC1B: "PGC-1β" originally
- SMAD9: "Smad8" originally
- CEBPB: "C/EBPβ" originally
- CEBPG: "C/EBPδ" originally
- ADIPOQ: "Adiponectin" originally
- LEP: "Leptin" originally
- CEBPA: "C/EBPα" originally
- SLC7A10: "ASC-1" originally
- PPARG: "PPARγ" originally
- ZNF423: "Zfp423" originally
References:
- Nascimento EB et al. (2014) Fat cells gain new identities. Sci Transl Med. PMID 25080474
- George A. Bray et al. (2014) Handbook of Obesity (3rd edition) CRC Press. ISBN 9781842145562